# Fluorobenzoate degradation - Sphingobacteriaceae bacterium GW460-11-11-14-LB5
KEGG pathway sbx00364
Organism: Sphingobacteriaceae bacterium GW460-11-11-14-LB5 (Prokaryotes > Bacteria > Bacteroidota > unclassified Sphingobacteriaceae)
The steps and any description are KEGG's general ones. This genome's genes are matched to them by orthology.
Class: Metabolism > Xenobiotics biodegradation and metabolism

Reactions:
- 5-Fluoromuconolactone => 2-Maleylacetate. 5-Fluoromuconolactone + H2O <=> 2-Maleylacetate + Hydrofluoric acid (R08120, EC 3.1.1.45). Catalysed by carboxymethylenebutenolidase: CA265_04740.
- 4-Fluoromuconolactone => 2-Maleylacetate. 4-Fluoromuconolactone + H2O <=> 2-Maleylacetate + Hydrofluoric acid (R08121, EC 3.1.1.45). Catalysed by carboxymethylenebutenolidase: CA265_04740.
